L-isoleucine biosynthesis in Hydrogenovibrio thermophilus

Class: Amino-acid biosynthesis. Proteins placed by automatic annotation (unreviewed entries).

Sub-pathway: 2-oxobutanoate from L-threonine
Step 1 of 1: threonine ammonia-lyase (EC 4.3.1.19). Genes: ilvA (EPV75_08430, A0A410H444)
  L-threonine = 2-oxobutanoate + NH4(+) [RHEA:22108]

Sub-pathway: L-isoleucine from 2-oxobutanoate
Step 1 of 4: acetolactate synthase (EC 2.2.1.6). Genes: EPV75_03835 (A0A410H1S3), ilvN (EPV75_03840, A0A410H1T2)
  2 pyruvate + H(+) = (2S)-2-acetolactate + CO2 [RHEA:25249]
Step 2 of 4: ketol-acid reductoisomerase (NADP(+)) (EC 1.1.1.86); ketol-acid reductoisomerase [NAD(P)(+)] (EC 1.1.1.383). Genes: ilvC (EPV75_03845, A0A410H1S2)
  (2R)-2,3-dihydroxy-3-methylbutanoate + NADP(+) = (2S)-2-acetolactate + NADPH + H(+) [RHEA:22068]
  (2R,3R)-2,3-dihydroxy-3-methylpentanoate + NADP(+) = (S)-2-ethyl-2-hydroxy-3-oxobutanoate + NADPH + H(+) [RHEA:13493]
Step 3 of 4: dihydroxy-acid dehydratase (EC 4.2.1.9). Genes: ilvD (EPV75_03645, A0A410H1P1)
  (2R,3R)-2,3-dihydroxy-3-methylpentanoate = (S)-3-methyl-2-oxopentanoate + H2O [RHEA:27694]
  (2R)-2,3-dihydroxy-3-methylbutanoate = 3-methyl-2-oxobutanoate + H2O [RHEA:24809]
Step 4 of 4: branched-chain-amino-acid transaminase (EC 2.6.1.42). Genes: ilvE (EPV75_03290, A0A410H1I9)
  L-isoleucine + 2-oxoglutarate = (S)-3-methyl-2-oxopentanoate + L-glutamate [RHEA:24801]
  L-valine + 2-oxoglutarate = 3-methyl-2-oxobutanoate + L-glutamate [RHEA:24813]
  L-leucine + 2-oxoglutarate = 4-methyl-2-oxopentanoate + L-glutamate [RHEA:18321]
Step 4 of 4: branched-chain-amino-acid transaminase (EC 2.6.1.42). Genes: ilvE (EPV75_04920, A0A410H2A3)
  L-valine + 2-oxoglutarate = 3-methyl-2-oxobutanoate + L-glutamate [RHEA:24813]
  L-isoleucine + 2-oxoglutarate = (S)-3-methyl-2-oxopentanoate + L-glutamate [RHEA:24801]
  L-leucine + 2-oxoglutarate = 4-methyl-2-oxopentanoate + L-glutamate [RHEA:18321]
